Phytohormone action > brassinosteroid > perception and signal transduction > receptor complex > receptor protein kinase (BRI/BRL)
Eucalyptus grandis, MapMan bin assignment (PLAZA 5.0)

Identifier: 11.3.2.1.1
Parent bin: Phytohormone action > brassinosteroid > perception and signal transduction > receptor complex

Genes assigned to this bin (5):
LOC104418186, LOC104433006, LOC104449063, LOC104450377, LOC104453626
